# Glycosaminoglycan biosynthesis - heparan sulfate / heparin - Mesocricetus auratus (golden hamster)
KEGG pathway maua00534
Organism: Mesocricetus auratus (golden hamster) (Eukaryotes > Animals > Mammals > Rodents)
Derived from the reference map by orthology, which does not show that the pathway is active here.
Class: Metabolism > Glycan biosynthesis and metabolism

Heparan sulfate (HS) and heparin (Hep) are glycosaminoglycans with repeating disaccharide units that consist of alternating residues of alpha-D-glucosamine (GlcN) and uronic acid, the latter being either beta-D-glucuronic acid (GlcA) or alpha-L-iduronic acid (IdoA). In these sugar residues, sulfation modification may be performed at various positions. Structural studies show that Hep possesses a higher degree of sulfation than HS. The biosynthesis of HS/Hep occurs with the addition of the first GlcNAc residue by EXTL3 glycosyltransferase after completion of tetrasaccharide linkage region attached to serine residue of a core protein. The chain polymeraization is then catalyzed by EXT1 and EXT2 transferases. As the chain polymerizes, HS/Hep undergoes a series of modification reactions including N-deacetylation, N-sulfation, epimerization, and subsequently O-sulfation. As final products of biosynthesis, HS is present in the form of hepran sulfate proteoglycan (HSPG) whereas Hep exists as a sugar chain without a core protein. The proteoglycan families with HS, as well as CS (chondroitin sulfate), DS (dermatan sulfate), and KS (keratan sulfate), are composed of two main types depending on the subcellular locations: cell membrane and extracellular matrix. HS/Hep has been shown to bind to a variety of molecules, such as growth factors, chemokines, morphogens, and extracellular matrix components.

## Glycosaminoglycan biosynthesis, linkage tetrasaccharide (module M00057, complete in this genome)
1) [Protein]-L-serine => (Xyl)1 (Ser)1. UDP-D-xylose + [Protein]-L-serine <=> UDP + G00154 (R05925, EC 2.4.2.26). Catalysed by protein xylosyltransferase: Xylt1 (101828287), Xylt2 (101844298).
2) (Xyl)1 (Ser)1 => (Gal)1 (Xyl)1 (Ser)1. UDP-D-galactose + G00154 <=> UDP + G00155 (R05926, EC 2.4.1.133). Catalysed by xylosylprotein 4-beta-galactosyltransferase: B4galt7 (101831869).
3) (Gal)1 (Xyl)1 (Ser)1 => (Gal)2 (Xyl)1 (Ser)1. UDP-D-galactose + G00155 <=> UDP + G00156 (R05927, EC 2.4.1.134). Catalysed by galactosylxylosylprotein 3-beta-galactosyltransferase: B3galt6 (101833181).
4) (Gal)2 (Xyl)1 (Ser)1 => (Gal)2 (GlcA)1 (Xyl)1 (Ser)1. UDP-D-glucuronate + G00156 <=> UDP + G00157 (R05928, EC 2.4.1.135). Catalysed by galactosylgalactosylxylosylprotein 3-beta-glucuronosyltransferase 3: B3gat3 (121141157).

## Glycosaminoglycan biosynthesis, heparan sulfate backbone (module M00059, complete in this genome)
1) (Gal)2 (GlcA)1 (Xyl)1 (Ser)1 => (Gal)2 (GlcA)1 (GlcNAc)1 (Xyl)1 (Ser)1. UDP-N-acetyl-D-glucosamine + G00157 <=> UDP + G00162 (R05930, EC 2.4.1.223). Catalysed by alpha-1,4-N-acetylglucosaminyltransferase EXTL2: Extl2 (101830709); alpha-1,4-N-acetylglucosaminyltransferase EXTL3: Extl3 (101832900).
2) (Gal)2 (GlcA)1 (GlcNAc)1 (Xyl)1 (Ser)1 => (Gal)2 (GlcA)2 (GlcNAc)1 (Xyl)1 (Ser)1. UDP-D-glucuronate + G00162 <=> UDP + G00163 (R05935, EC 2.4.1.225). Catalysed by glucuronyl/N-acetylglucosaminyl transferase EXT1: Ext1 (101826524); glucuronyl/N-acetylglucosaminyl transferase EXT2: Ext2 (101842118).
3) (Gal)2 (GlcA)2 (GlcNAc)1 (Xyl)1 (Ser)1 => (Gal)2 (GlcA)2 (GlcNAc)2 (Xyl)1 (Ser)1. UDP-N-acetyl-D-glucosamine + G00163 <=> UDP + G00164 (R05936, EC 2.4.1.224). Catalysed by alpha-1,4-N-acetylglucosaminyltransferase EXTL1: Extl1 (101833528); alpha-1,4-N-acetylglucosaminyltransferase EXTL3: Extl3.

## Further reactions
  G00164 + UDP-D-glucuronate <=> G00165 + UDP (R10138, EC 2.4.1.225). Catalysed by glucuronyl/N-acetylglucosaminyl transferase EXT1: Ext1; glucuronyl/N-acetylglucosaminyl transferase EXT2: Ext2.
  G00165 + UDP-N-acetyl-D-glucosamine <=> G13062 + UDP (R10139, EC 2.4.1.224). Catalysed by glucuronyl/N-acetylglucosaminyl transferase EXT1: Ext1; glucuronyl/N-acetylglucosaminyl transferase EXT2: Ext2.

## Other genes on the map
  Ndst1 (101841992): bifunctional heparan sulfate N-deacetylase/N-sulfotransferase 1 isoform X1 [K02576; EC 3.5.1.-, 2.8.2.8]
  Ndst2 (101833357): bifunctional heparan sulfate N-deacetylase/N-sulfotransferase 2 isoform X1 [K02577; EC 3.5.1.-, 2.8.2.8]
  Ndst3 (101840021): bifunctional heparan sulfate N-deacetylase/N-sulfotransferase 3 isoform X1 [K02578; EC 3.5.1.-, 2.8.2.8]
  Ndst4 (101840565): bifunctional heparan sulfate N-deacetylase/N-sulfotransferase 4 isoform X1 [K02579; EC 3.5.1.-, 2.8.2.8]
  Glce (101836212): D-glucuronyl C5-epimerase [K01793; EC 5.1.3.17]
  Hs2st1 (101823675): heparan sulfate 2-O-sulfotransferase 1 isoform X2 [K02513; EC 2.8.2.-]
  Hs6st1 (101836538): heparan-sulfate 6-O-sulfotransferase 1 [K02514; EC 2.8.2.-]
  Hs6st2 (101822801): heparan-sulfate 6-O-sulfotransferase 2 isoform X1 [K08102; EC 2.8.2.-]
  Hs6st3 (101838345): LOW QUALITY PROTEIN: heparan-sulfate 6-O-sulfotransferase 3 [K08103; EC 2.8.2.-]
  Hs3st1 (101832351): heparan sulfate glucosamine 3-O-sulfotransferase 1 [K01024; EC 2.8.2.23]
  Hs3st2 (101830825): heparan sulfate glucosamine 3-O-sulfotransferase 2 [K07808; EC 2.8.2.29]
  Hs3st3a1 (101824331): heparan sulfate glucosamine 3-O-sulfotransferase 3A1 [K07809; EC 2.8.2.30]
  Hs3st3b1 (101824601): heparan sulfate glucosamine 3-O-sulfotransferase 3B1 [K07809; EC 2.8.2.30]
  Hs3st5 (101836893): heparan sulfate glucosamine 3-O-sulfotransferase 5 [K08104; EC 2.8.2.23]

## Compounds on the reference map, across all species
Acetate; 3'-Phosphoadenylyl sulfate; Adenosine 3',5'-bisphosphate; [Protein]-L-serine; (Xyl)1 (Ser)1; (Gal)1 (Xyl)1 (Ser)1; (Gal)2 (Xyl)1 (Ser)1; (Gal)2 (GlcA)1 (Xyl)1 (Ser)1; (Gal)2 (GlcA)1 (GlcNAc)1 (Xyl)1 (Ser)1; (Gal)2 (GlcA)2 (GlcNAc)1 (Xyl)1 (Ser)1; (Gal)2 (GlcA)2 (GlcNAc)2 (Xyl)1 (Ser)1

## Modules complete in this genome
  Glycosaminoglycan biosynthesis, linkage tetrasaccharide (M00057)
  Glycosaminoglycan biosynthesis, heparan sulfate backbone (M00059)

## Related pathways
  Glycosaminoglycan degradation
